IAA biosynthesis I

Organism: Triticum dicoccoides
Source: Plant Reactome R-TDI-1119486; GO: obsolete indoleacetic acid biosynthetic process via tryptophan (GO:0009848)

Inferred computationally, by protein orthology, from the curated rice pathway; names of forms and residue numbers follow that pathway's proteins.

Part of: Hormone signaling, transport, and metabolism

Steps, following the curated links (steps without a link are placed after those that make their inputs):

Step 1: Tryptophan aminotransferase
2OG + L-Trp -> L-Glu + indole-3-pyruvate
Location: cytosol
Catalyst: Tryptophan aminotransferase, L-tryptophan:2-oxoglutarate transaminase activity (EC 2.6.1.27)
Where:
  2OG = 2-oxoglutarate(2-)
  L-Trp = L-tryptophan zwitterion
  L-Glu = L-glutamate(1-)
  indole-3-pyruvate = 3-(indol-3-yl)pyruvic acid
  Tryptophan aminotransferase = any of Homologues of Tryptophan aminotransferase (LOC_OS05G07720.1), Homologues of Tryptophan aminotransferase (LOC_OS01G07500.1)
  Homologues of Tryptophan aminotransferase (LOC_OS05G07720.1) = any of LOC119269591, LOC119328059
  Homologues of Tryptophan aminotransferase (LOC_OS01G07500.1) = any of LOC119276949, LOC119341237, LOC119267093, LOC119274926
Leads to: step 2

Step 2: Indole-3-pyruvate decarboxylase
indole-3-pyruvate -> CO2 + indole acetaldehyde
Location: cytosol
Catalyst: Indole-3-pyruvic acid decarboxylase, indolepyruvate decarboxylase activity (EC 4.1.1.74)
Where:
  indole acetaldehyde = indol-3-ylacetaldehyde
  Indole-3-pyruvic acid decarboxylase = any of Homologues of Indole-3-pyruvic acid decarboxylase (LOC_OS07G49250.1), Homologues of tartronate-semialdehyde synthase, Homologues of Indole-3-pyruvic acid decarboxylase (LOC_OS03G18220.1)
  Homologues of Indole-3-pyruvic acid decarboxylase (LOC_OS07G49250.1) = any of LOC119367123, TRIDC2BG084540, TRIDC2BG011940, LOC119367187, LOC119367204, LOC119358890, LOC119358891
  Homologues of tartronate-semialdehyde synthase = any of TRIDC3AG012480, TRIDC3BG016740, TRIDC3BG016790
  Homologues of Indole-3-pyruvic acid decarboxylase (LOC_OS03G18220.1) = any of TRIDC4BG033660, LOC119285408
Leads to: step 9

Step 3: indole-3-pyruvate+O2+NADPH+H+->indole-3-acetate+CO2+NADP++H2O
indole-3-pyruvate + O2 + NADPH + H+ -> IAA + CO2 + NADP+ + H2O
Location: cytosol
Where:
  IAA = indole-3-acetic acid

Step 4: L-tryptophan+NADPH+O2->indole-3-acetaldoxime+CO2+NADP++H2O
L-Trp + NADPH + H+ + O2 -> indole-3-acetaldoxime + CO2 + NADP+ + H2O
Location: cytosol
Catalyst: Homologues of Tryptophan monooxygenase (LOC_OS03G37290.1), tryptophan N-monooxygenase activity (EC 1.14.14.156)
Where:
  indole-3-acetaldoxime = indol-3-ylacetaldehyde oxime
  Homologues of Tryptophan monooxygenase (LOC_OS03G37290.1) = any of TRIDC5AG040970, TRIDC5BG044680
Leads to: step 5, step 9

Step 5: indole-3-acetaldoxime->indole-3-acetonitrile+H2O
indole-3-acetaldoxime -> indole-3-acetonitrile + H2O
Location: cytosol
Catalyst: Indole-3-acetaldoxime dehydratase, indoleacetaldoxime dehydratase activity (EC 4.8.1.3)
Where:
  Indole-3-acetaldoxime dehydratase = any of Homologues of Indole-3-acetaldoxime dehydratase (LOC_OS01G12750.1), Homologues of Indole-3-acetaldoxime dehydratase (LOC_OS01G12760.1)
  Homologues of Indole-3-acetaldoxime dehydratase (LOC_OS01G12750.1) = any of TRIDC3AG020520, LOC119275536
  Homologues of Indole-3-acetaldoxime dehydratase (LOC_OS01G12760.1) = any of LOC119305256, LOC119267666, LOC119286012
Leads to: step 6

Step 6: indole-3-acetonitrile+H2O->ammonia+indole-3-acetate
indole-3-acetonitrile + H2O -> NH3 + IAA
Location: cytosol
Catalyst: Indole-3-acetonitrile nitrilase, nitrilase activity (EC 3.5.5.1)
Where:
  Indole-3-acetonitrile nitrilase = any of LOC119317216, Homologues of Indole-3-acetonitrile nitrilase (LOC_OS02G42350.1)
  Homologues of Indole-3-acetonitrile nitrilase (LOC_OS02G42350.1) = any of TRIDC6BG042650, LOC119317215, LOC119317218

Step 7: Aromatic-L-amino-acid decarboxylase
L-Trp -> CO2 + tryptamine
Location: cytosol
Catalyst: Tryptophan decarboxylase, aromatic-L-amino-acid decarboxylase activity (EC 4.1.1.28)
Where:
  Tryptophan decarboxylase = any of Homologues of Tryptophan decarboxylase (LOC_OS05G43510.1), Homologues of Tryptophan decarboxylase (LOC_OS01G56380.1), Homologues of Tryptophan decarboxylase (LOC_OS10G26110.1), Homologues of Tryptophan decarboxylase (LOC_OS08G04540.1), Homologues of Tryptophan decarboxylase (LOC_OS07G25590.1)
  Homologues of Tryptophan decarboxylase (LOC_OS05G43510.1) = any of TRIDC1AG048930, TRIDC1BG055600
  Homologues of Tryptophan decarboxylase (LOC_OS01G56380.1) = any of TRIDC3BG051090, TRIDC3AG045080, LOC119282564, TRIDC1AG003460, TRIDC5AG077570
  Homologues of Tryptophan decarboxylase (LOC_OS10G26110.1) = any of TRIDC3AG056040, LOC119366655, LOC119279789, LOC119272443, TRIDC3BG062720
  Homologues of Tryptophan decarboxylase (LOC_OS08G04540.1) = any of LOC119280487, LOC119356859, TRIDC6AG057570, LOC119358473, LOC119301322, LOC119289785, LOC119331801, LOC119368620, TRIDC7BG046710, LOC119356858, LOC119331582, LOC119270969, TRIDC5AG077650, LOC119301313, TRIDC4AG063720, TRIDC4BG062660
  Homologues of Tryptophan decarboxylase (LOC_OS07G25590.1) = any of LOC119300823, TRIDC3AG058400, TRIDC5BG023150, TRIDC3BG064970
Leads to: step 8, step 10
Leads on, in another pathway, to: Strictosidine synthase (in Secologanin and strictosidine biosynthesis)

Step 8: tryptamine+H2O+O2->ammonia+indole acetaldehyde+H2O2
tryptamine + H2O + O2 -> NH3 + indole acetaldehyde + H2O2
Location: cytosol
Catalyst: Homologues of Amine oxidase, primary methylamine oxidase activity (EC 1.4.3.21)
Where:
  Homologues of Amine oxidase = any of TRIDC4AG002880, TRIDC4BG048750
Leads to: step 9

Step 9: Indole-3-acetaldehyde oxidase
indole acetaldehyde + O2 + H2O -> IAA + H2O2
Location: cytosol
Catalyst: Indole-3-acetaldehyde oxidase, indole-3-acetaldehyde oxidase activity (EC 1.2.3.7)
Where:
  Indole-3-acetaldehyde oxidase = any of Homologues of Indole-3-acetaldehyde oxidase (LOC_OS07G18120.1), Homologues of Indole-3-acetaldehyde oxidase (LOC_OS10G04860.1)
  Homologues of Indole-3-acetaldehyde oxidase (LOC_OS07G18120.1) = any of LOC119337006, LOC119330375, LOC119337256, LOC119340240
  Homologues of Indole-3-acetaldehyde oxidase (LOC_OS10G04860.1) = any of LOC119303474, LOC119303477, LOC119312132, LOC119312128

Step 10: tryptamine+O2+NADPH->N-hydroxyl-tryptamine+H2O+NADP+
tryptamine + O2 + NADPH + H+ -> N-hydroxyl-tryptamine + H2O + NADP+
Location: cytosol
Catalyst: YUCCA like, oxidoreductase activity, acting on paired donors, with incorporation or reduction of molecular oxygen, NAD(P)H as one donor, and incorporation of one atom of oxygen (EC 1.14.13)
Where:
  YUCCA like = any of Homologues of YUCCA like (LOC_OS01G45760.1), Homologues of flavin monooxygenase (LOC_OS01G53200.1)
  Homologues of YUCCA like (LOC_OS01G45760.1) = any of LOC119281355, TRIDC3AG034790
  Homologues of flavin monooxygenase (LOC_OS01G53200.1) = any of LOC119268929, LOC119276889

Members (75): LOC119267093, LOC119267666, LOC119268929, LOC119269591, LOC119270969, LOC119272443, LOC119274926, LOC119275536, LOC119276889, LOC119276949, LOC119279789, LOC119280487, LOC119281355, LOC119282564, LOC119285408, LOC119286012, LOC119289785, LOC119300823, LOC119301313, LOC119301322, LOC119303474, LOC119303477, LOC119305256, LOC119312128, LOC119312132, LOC119317215, LOC119317216, LOC119317218, LOC119328059, LOC119330375, LOC119331582, LOC119331801, LOC119337006, LOC119337256, LOC119340240, LOC119341237, LOC119356858, LOC119356859, LOC119358473, LOC119358890, LOC119358891, LOC119366655, LOC119367123, LOC119367187, LOC119367204, LOC119368620, TRIDC1AG003460, TRIDC1AG048930, TRIDC1BG055600, TRIDC2BG011940, TRIDC2BG084540, TRIDC3AG012480, TRIDC3AG020520, TRIDC3AG034790, TRIDC3AG045080, TRIDC3AG056040, TRIDC3AG058400, TRIDC3BG016740, TRIDC3BG016790, TRIDC3BG051090, TRIDC3BG062720, TRIDC3BG064970, TRIDC4AG002880, TRIDC4AG063720, TRIDC4BG033660, TRIDC4BG048750, TRIDC4BG062660, TRIDC5AG040970, TRIDC5AG077570, TRIDC5AG077650, TRIDC5BG023150, TRIDC5BG044680, TRIDC6AG057570, TRIDC6BG042650, TRIDC7BG046710